GMP biosynthesis in Jaapia argillacea MUCL 33604

Class: Purine metabolism. Proteins placed by automatic annotation (unreviewed entries).

Sub-pathway: GMP from XMP (L-Gln route)
Step 1 of 1: GMP synthase (glutamine-hydrolyzing) (EC 6.3.5.2). Genes: JAAARDRAFT_39542 (A0A067PE32)
  XMP + L-glutamine + ATP + H2O = GMP + L-glutamate + AMP + diphosphate + 2 H(+) [RHEA:11680]
